Organism: Avicennia marina
Source: MapMan bin assignment (PLAZA 5.0)

Genes assigned to this bin (2):
- MSTRG.15352
- MSTRG.10860

MapMan bin: Nutrient uptake > sulfur assimilation > sulfate assimilation > adenosine phosphosulfate kinase (APK)
Identifier: 25.2.1.2
Parent bin: Nutrient uptake > sulfur assimilation > sulfate assimilation
